# Carotenoid biosynthesis - Cytobacillus kochii
KEGG pathway bko00906
Organism: Cytobacillus kochii (Prokaryotes > Bacteria > Bacilli > Cytobacillus)
Derived from the reference map by orthology, which does not show that the pathway is active here.
Class: Metabolism > Metabolism of terpenoids and polyketides

Staphyloxanthin biosynthesis, bacteria, farnesyl-PP => staphyloxanthin (module M01038, partly present)
1) trans,trans-Farnesyl diphosphate => Presqualene diphosphate. 2 trans,trans-Farnesyl diphosphate <=> Diphosphate + Presqualene diphosphate (R00702, EC 2.5.1.96). Catalysed by 4,4'-diapophytoene synthase: CKF48_16150.
2) Presqualene diphosphate => 4,4'-Diapophytoene. Presqualene diphosphate <=> 4,4'-Diapophytoene + Diphosphate (R09793, EC 2.5.1.96). Catalysed by 4,4'-diapophytoene synthase: CKF48_16150.
3) 4,4'-Diapophytoene => 4,4'-Diaponeurosporene. Reaction R07653. No gene is listed for this step.
4) 4,4'-Diaponeurosporene => 4,4'-Diaponeurosporen-4-al. 4,4'-Diaponeurosporene + 2 Reduced acceptor + 2 Oxygen <=> 4,4'-Diaponeurosporen-4-al + 2 Acceptor + 3 H2O (R09727, EC 1.14.99.44). Catalysed by diapolycopene oxygenase: CKF48_16145.
5) 4,4'-Diaponeurosporen-4-al => 4,4'-Diaponeurosporenic acid. 4,4'-Diaponeurosporen-4-al + Reduced acceptor + Oxygen <=> 4,4'-Diaponeurosporenic acid + Acceptor + H2O (R09728, EC 1.2.99.-). Catalysed by diapolycopene oxygenase: CKF48_16145.
6) 4,4'-Diaponeurosporenic acid <=> Glucosyl-4,4'-diaponeurosporenoate (R07655, EC 2.4.1.-). Catalysed by 4,4'-diaponeurosporenoate glycosyltransferase: CKF48_16140.
7) Glucosyl-4,4'-diaponeurosporenoate <=> Staphyloxanthin (R07656, EC 2.3.1.-). Catalysed by glycosyl-4,4'-diaponeurosporenoate acyltransferase: CKF48_16135.

Further reactions
15-cis-Phytoene => all-trans-Phytofluene. 15-cis-Phytoene + Acceptor <=> all-trans-Phytofluene + Reduced acceptor (R09692, EC 1.3.99.28, 1.3.99.29, 1.3.99.31). Catalysed by phytoene desaturase: CKF48_16155.
all-trans-Phytofluene => all-trans-zeta-Carotene. all-trans-Phytofluene + Acceptor <=> all-trans-zeta-Carotene + Reduced acceptor (R04787, EC 1.3.99.28, 1.3.99.29, 1.3.99.31). Catalysed by phytoene desaturase: CKF48_16155.
all-trans-zeta-Carotene => all-trans-Neurosporene. all-trans-zeta-Carotene + Reduced acceptor + Oxygen <=> all-trans-Neurosporene + 2 H2O + Acceptor (R04798, EC 1.3.99.26, 1.3.99.28, 1.3.99.31). Catalysed by phytoene desaturase: CKF48_16155.
all-trans-Neurosporene => Lycopene. all-trans-Neurosporene + Reduced acceptor + Oxygen <=> Lycopene + Acceptor + 2 H2O (R04800, EC 1.3.99.26, 1.3.99.31). Catalysed by phytoene desaturase: CKF48_16155.
4,4'-Diaponeurosporene => 4,4'-Diaponeurosporenic acid. 4,4'-Diaponeurosporene + 3 Reduced acceptor + 3 Oxygen <=> 4,4'-Diaponeurosporenic acid + 3 Acceptor + 4 H2O (R07654). Catalysed by diapolycopene oxygenase: CKF48_16145.
4,4'-Diapolycopene => 4,4'-Diapolycopenedial. 4,4'-Diapolycopene + 4 Reduced acceptor + 4 Oxygen <=> 4,4'-Diapolycopenedial + 4 Acceptor + 6 H2O (R09671, EC 1.14.99.44). Catalysed by diapolycopene oxygenase: CKF48_16145.
